Organism: Beta vulgaris subsp. vulgaris
Source: SugarbeetCyc enzyme list, placed on PMN pathways by enzyme name (computationally predicted pathway/genome database)

Reaction steps:
1. pyruvate + L-glutamate <=> L-alanine + 2-oxoglutarate (EC 2.6.1.2)
   no enzyme is linked to this step in the database
   follows step 3
2. L-alanine => L-alanine [out]
   no enzyme is linked to this step in the database
3. 2-oxoglutarate + L-alanine <=> L-glutamate + pyruvate (EC 2.6.1.2)
   no enzyme is linked to this step in the database
   follows step 1
4. pyruvate + phosphate + ATP <=> H+ + phosphoenolpyruvate + AMP + diphosphate (EC 2.7.9.1)
   enzyme: pyruvate phosphate dikinase, encoded by BV1_013550_FJQS
5. phosphoenolpyruvate => phosphoenolpyruvate [out]
   no enzyme is linked to this step in the database
6. phosphoenolpyruvate + hydrogen carbonate => phosphate + oxaloacetate (EC 4.1.1.31)
   enzyme: phosphoenolpyruvate carboxylase, encoded by BV9_209750_XEAZ, BV4_085820_IHEK, BV6_141100_YOUT
   follows step 4
7. oxaloacetate + L-glutamate <=> L-aspartate + 2-oxoglutarate (EC 2.6.1.1)
   enzyme: aspartate transaminase, encoded by BV8_196670_EZCS, BV9_209080_AEYZ, BV4_079300_HAGT, BV2_031080_TWKF, BV2_031370_SAZJ, BV2_032440_USXJ, BV2_047390_YGZE, BV2_047840_CPPX, BV5_112700_ZJCM, BV_031220_UPRC, BV5_126250_CAZA, BV6_144690_XQXC
   follows step 9
8. L-aspartate => L-aspartate [out]
   no enzyme is linked to this step in the database
9. L-aspartate + 2-oxoglutarate <=> L-glutamate + oxaloacetate (EC 2.6.1.1)
   no enzyme is linked to this step in the database
   follows step 7
10. H+ + NADPH + oxaloacetate <=> (S)-malate + NADP+ (EC 1.1.1.82)
   enzyme: malate dehydrogenase (NADP), encoded by BV8_197290_SFCK, BV9_224840_ZMJW, BV_006710_GKQG, BV2_032690_WUGF
   follows step 6
11. (S)-malate => (S)-malate [out]
   no enzyme is linked to this step in the database
12. (S)-malate + NADP+ => pyruvate + CO2 + NADPH (EC 1.1.1.40)
   enzyme: malate dehydrogenase, encoded by BV8_197290_SFCK, BV4_085990_RZTO, BV9_222480_FPYP, BV9_224840_ZMJW, BV1_018360_ZWGX, BV_006710_GKQG, BV2_032690_WUGF, BV3_049020_TMWD, BV5_114690_TGDS, BV3_063330_YEQM, BV5_124340_WWKD, BV6_137210_JOYW
   follows step 10
13. oxaloacetate + ATP <=> CO2 + phosphoenolpyruvate + ADP (EC 4.1.1.49)
   enzyme: phosphoenolpyruvate carboxykinase (ATP), encoded by BV3_049640_QMFI, BV6_152970_YGJO
   follows step 9, 6
14. CO2 + H2O <=> hydrogen carbonate + H+ (EC 4.2.1.1)
   enzyme: carbonic anhydrase, encoded by BV7_159400_OGZR, BV7_159420_RRMA, BV7_179170_DJPO, BV7_179180_RKJZ, BV7_179190_EPYN, BV7_179200_HSQA, BV8_194450_RKME, BV4_083470_NPHG, BV9_221610_EFEU, BV6_148840_UFFY
   follows step 12

Genes (40): BV1_013550_FJQS, BV9_209750_XEAZ, BV4_085820_IHEK, BV6_141100_YOUT, BV8_196670_EZCS, BV9_209080_AEYZ, BV4_079300_HAGT, BV2_031080_TWKF, BV2_031370_SAZJ, BV2_032440_USXJ, BV2_047390_YGZE, BV2_047840_CPPX, BV5_112700_ZJCM, BV_031220_UPRC, BV5_126250_CAZA, BV6_144690_XQXC, BV8_197290_SFCK, BV9_224840_ZMJW, BV_006710_GKQG, BV2_032690_WUGF, BV4_085990_RZTO, BV9_222480_FPYP, BV1_018360_ZWGX, BV3_049020_TMWD, BV5_114690_TGDS, BV3_063330_YEQM, BV5_124340_WWKD, BV6_137210_JOYW, BV3_049640_QMFI, BV6_152970_YGJO, BV7_159400_OGZR, BV7_159420_RRMA, BV7_179170_DJPO, BV7_179180_RKJZ, BV7_179190_EPYN, BV7_179200_HSQA, BV8_194450_RKME, BV4_083470_NPHG, BV9_221610_EFEU, BV6_148840_UFFY

Pathway name: C4 photosynthetic carbon assimilation cycle, PEPCK type

Identifier: PWY-7117
Synonyms: C4 photosynthesis, PEPCK type
Pathway class: Photosynthesis
Expected taxonomic range: Magnoliopsida; Poaceae
Expected taxonomic range: Poaceae
References: PMID 17337522, 8215437, 20188622

Summary (from the reference record of this pathway):
RUBISCO (ribulose bisphosphate carboxylase/oxygenase) has both carboxylase (photosynthetic CO2 fixation) and oxygenase (photorespiration) activities. The carboxylase activity requires high CO2/O2 ratio to fix CO2, whereas the oxygenase activity acts at a decreased CO2/O2 ratio. At the time when RUBISCO first evolved, atmospheric CO2 concentration was very high and favored its carboxylase activity. However, later in evolution, atmospheric O2 began to rise and RUBISCO's oxygenase activity increased while carboxylase activity decreased. At current CO2 levels, photorespiration can reduce photosynthesis by more than 40%. C4 plants have evolved to respond to lowered CO2 level. The C4 photosynthetic carbon assimilation cycle depends on a specific Kranz anatomy to transport CO2 from the mesophyll cells to bundle sheath cells via C4 acids. Once inside the bundle sheath cells, CO2 is released from the C4 acids and thus generates a much higher concentration of CO2 to achieve a suppression of photorespiration and maximization of photosynthesis. There are at least three variations of the C4 photosynthetic carbon assimilation cycle in plants, namely the NADP-ME, NAD-ME, or PEPCK type. The major difference between the NADP- and NAD-ME types is the cosubstrate (NADP v.s. NAD) used by the malic enzyme that releases CO2 from malate. The PEPCK type employs a phosphoenolpyruvate carboxykinase to release CO2 from the C4 acid oxaloacetate (OAA). Depicted here is the PEPCK (phosphoenolpyruvate carboxykinase) variant. Note that the pathway spans two cell types, mesophyll and bundle sheath. The initial CO2 fixation occurs in the mesophyll cells in the form of OAA which is subsequently converted to aspartate. Aspartate enters the bundle sheath cells and is converted to back to OAA. Inside the bundle sheathe cells CO2 is released from OAA by PEPCK. Pyruvate reenters the mesophyll cells and replenishes phosphoenolpyruvate. While not all OAAs initially formed in the mesophyll cells following carbon fixation are converted to aspartate. Some are converted to malate. Malate enters the bundle sheath cells and releases CO2 by a malic enzyme, similar to the NAD-ME C4 pathway. The major reason for a NAD-ME portion of C4 pathway in the PEPCK type is to provide NADH in the bundle sheath cells [PMID 20188622]. NADH can be used for the production of ATP that is required to drive the PEPCK reaction.
